A KEGG organism pathway
Organism: Streptomyces liliifuscus (Prokaryotes > Bacteria > Actinomycetota > Streptomyces)
Derived from the reference map by orthology, which does not show that the pathway is active here.

Genes
- JEQ17_16700: ATP-dependent DNA helicase UvrD2 [K03657; EC 5.6.2.4]
- JEQ17_16720: ATP-dependent helicase [K03657; EC 5.6.2.4]
- pcrA (JEQ17_18765): DNA helicase PcrA [K03657; EC 5.6.2.4]
- JEQ17_17255: exodeoxyribonuclease VII large subunit [K03601; EC 3.1.11.6]
- JEQ17_17260: exodeoxyribonuclease VII small subunit [K03602; EC 3.1.11.6]
- JEQ17_23350: single-stranded DNA-binding protein [K03111]
- JEQ17_27170: single-stranded DNA-binding protein [K03111]
- JEQ17_30275: single-stranded DNA-binding protein [K03111]
- dnaE (JEQ17_34155): DNA polymerase III subunit alpha [K02337; EC 2.7.7.7]
- dnaN (JEQ17_23495): DNA polymerase III subunit beta [K02338; EC 2.7.7.7]
- JEQ17_22295: DNA polymerase III subunit gamma and tau [K02343; EC 2.7.7.7]
- holA (JEQ17_31025): DNA polymerase III subunit delta [K02340; EC 2.7.7.7]
- JEQ17_25790: DNA polymerase III subunit delta' [K02341; EC 2.7.7.7]
- JEQ17_48645: 3'-5' exonuclease [K02342; EC 2.7.7.7]
- JEQ17_11990: 3'-5' exonuclease [K02342; EC 2.7.7.7]
- JEQ17_35845: DEDDh family exonuclease [K02342; EC 2.7.7.7]
- JEQ17_38070: 3'-5' exonuclease [K02342; EC 2.7.7.7]
- ligA (JEQ17_45985): NAD-dependent DNA ligase LigA [K01972; EC 6.5.1.2]
- ligA (JEQ17_15050): NAD-dependent DNA ligase LigA [K01972; EC 6.5.1.2]

The pathway described above: Mismatch repair - Streptomyces liliifuscus
KEGG pathway slf03430
Class: Genetic Information Processing > Replication and repair
